Pathway: Virion - Human immunodeficiency virus - Sinocyclocheilus grahami (golden-line barbel)
KEGG pathway sgh03260
Organism: Sinocyclocheilus grahami (golden-line barbel) (Eukaryotes > Animals > Fishes > Cypriniformes)
The steps and any description are KEGG's general ones. This genome's genes are matched to them by orthology.
Class: Genetic Information Processing > Information processing in viruses

## Genes
- 107551211: C-C chemokine receptor type 2-like [K04180]
- 107566170: C-C chemokine receptor type 1-like [K04180]
- 107601660: C-C chemokine receptor type 5-like [K04180]
- 107555414: C-X-C chemokine receptor type 4-like [K04189]
- 107556439: C-X-C chemokine receptor type 4-like [K04189]
- cxcr4b (107568342): C-X-C chemokine receptor type 4-B-like [K04189]
- 107584845: C-X-C chemokine receptor type 4-like [K04189]
- 107578959: uncharacterized protein LOC107578959 [K06454]
- cd4-1 (107598455): uncharacterized protein LOC107598455 [K06454]
- 107573598: CD209 antigen-like protein 2 [K06563]
- 107594307: CD209 antigen-like protein 2 [K06563]
